Pathway: Novobiocin biosynthesis - Streptococcus pantholopis
KEGG pathway spat00401
Organism: Streptococcus pantholopis (Prokaryotes > Bacteria > Bacilli > Streptococcus)
Derived from the reference map by orthology, which does not show that the pathway is active here.
Class: Metabolism > Biosynthesis of other secondary metabolites

Reactions:
L-Tyrosine <=> 3-(4-Hydroxyphenyl)pyruvate. L-Tyrosine + 2-Oxoglutarate <=> 3-(4-Hydroxyphenyl)pyruvate + L-Glutamate (R00734, EC 2.6.1.9). Catalysed by histidinol-phosphate aminotransferase: A0O21_03115.
Prephenate => 3-(4-Hydroxyphenyl)pyruvate. Prephenate + NAD+ <=> 3-(4-Hydroxyphenyl)pyruvate + CO2 + NADH + H+ (R01728, EC 1.3.1.12). Catalysed by prephenate dehydrogenase: A0O21_03585.
